754.3 (emmamglass/Bacterial_Pathogens_GENRE_Database), a genome-scale metabolic model of Pasteurella dagmatis: subsystems with one or two reactions
The model file names no subsystems; reactions are grouped by the subsystem or pathway that their identifiers have in BiGG, VMH, KEGG or MetaCyc, so a group may be only a fragment of its pathway.
The model names genes by KEGG entries, such as fib:A6C57_03570. These are probably homologs, not this organism's own genes.

C5-Branched dibasic acid metabolism
- Itaconate + ATP + CoA <=> Itaconyl-CoA + ADP + Phosphate in the cytosol. Itaconate--CoA ligase (ADP-forming) (EC 6.2.1.5), encoded by pdag:4362423_00897 or pdag:4362423_00898.

N-Glycan biosynthesis
- GDP-mannose + Dolichyl phosphate + H+ <=> Dolichyl phosphate D-mannose + GDP in the cytosol. GDPmannose:dolichyl-phosphate O-beta-D-mannosyltransferase (EC 2.4.1.83), encoded by fib:A6C57_03570 or bvo:Pan97_49090 or nph:NP_4658A.

Toluene degradation
- O2 + Toluol + NADPH + H+ => o-Cresol + H2O + NADP in the cytosol. Toluene,NADPH:oxogen oxidoreductase (2-hydroxylating) (EC 1.14.13.7), encoded by aql:BXU06_12775 or ajo:RZ95_18640.
- NADPH + O2 + H+ + o-Cresol => 3-Methylcatechol + H2O + NADP in the cytosol. o-Cresol,NADPH:oxogen oxidoreductase (2-hydroxylating) (EC 1.14.13.7), encoded by aql:BXU06_12775 or ajo:RZ95_18640.

pyruvate fermentation to acetate and lactate I
- NAD + CoA + Pyruvate <=> NADH + CO2 + Acetyl-CoA in the cytosol. Pyruvate Dehydrogenase (EC 1.2.1.-, 1.2.1.M10, 1.2.4.1), encoded by pdag:4362423_00573 or dca:Desca_0775 or pdag:4362423_00571 or pdag:4362423_00572.

superpathway of cytosolic glycolysis (plants), pyruvate dehydrogenase and TCA cycle
- 2-Oxoglutarate + NAD + CoA <=> NADH + CO2 + Succinyl-CoA in the cytosol. 2-Oxoglutarate dehydrogenase complex (EC 1.2.1.M9, 1.2.4.2, 1.8.1.4), encoded by pdag:4362423_00573 or pdag:4362423_00900 or pdag:4362423_00899.

Caprolactam degradation
- 2-Oxepanone + H2O => 6-Hydroxyhexanoate + H+ in the cytosol. epsilon-Caprolactone lactonohydrolase (EC 3.1.1.-, 3.1.1.17), encoded by pdag:4362423_01633 or kphy:AOZ06_24390 or lmoi:VV02_08280.

trehalose degradation I (low osmolarity)
- H2O + Trehalose 6-phosphate <=> beta-D-Glucose + beta-D-Glucose 6-phosphate in the cytosol. R06113 (EC 3.2.1.122, 3.2.1.93), encoded by pdag:4362423_01365.

Synthesis and degradation of ketone bodies
- (R)-3-Hydroxybutanoate + NAD <=> Acetoacetate + NADH + H+ in the cytosol. 3-Hydroxybutanoate:Nad+ Oxidoreductase, Glyoxysome (EC 1.1.1.30), encoded by pdag:4362423_01898.
- Acetoacetate + Succinyl-CoA <=> Succinate + Acetoacetyl-CoA in the cytosol. Succinyl-Coa:Acetoacetate Coa-Transferase (EC 2.8.3.5), encoded by bfv:C628_06315.

Drug metabolism - cytochrome P450
- Aldophosphamide + GSH <=> 4-Glutathionyl cyclophosphamide + H2O in the cytosol. 4-Glutathionyl Cyclophosphamide Hydrolase (EC 2.5.1.18), encoded by labt:FIU93_16430 or pdag:4362423_01245 or mme:Marme_2978 or aeu:ACEE_08180.

Cyanoamino acid metabolism
- H2O + (R)-Prunasin <=> Mandelonitrile + ALPHA-D-GLUCOSE in the cytosol. (R)-Prunasin beta-D-glucohydrolase (EC 3.2.1.118), encoded by now:GBF35_11770.
- (R)-Prunasin + ALPHA-D-GLUCOSE <=> (R)-Amygdalin + H2O in the cytosol. amygdalin beta-glucosidase (EC 3.2.1.117), encoded by now:GBF35_11770.

glycerol degradation V
- Glycerone + Phosphoenolpyruvate => Pyruvate + Glycerone-phosphate in the cytosol. Phosphoenolpyruvate:glycerone phosphotransferase (EC 2.7.1.121), encoded by cub:BJK06_17685.

molybdenum cofactor biosynthesis
- Molybdopterin + ATP <=> 5'-O-{[({[(5aR,8R,9aR)-2-amino-4-oxo-6-sulfanyl-7-sulfido-3,5,5a,8,9a,10-hexahydro-4H-pyrano[3,2-g]pteridin-8-yl]methoxy}phosphinato)oxy]phosphinato}adenosine + PPi in the cytosol. ATP:molybdopterin adenylyltransferase (EC 2.7.7.75), encoded by rpne:NCTC8284_03738 or pdag:4362423_01385.
- Molybdate + 5'-O-{[({[(5aR,8R,9aR)-2-amino-4-oxo-6-sulfanyl-7-sulfido-3,5,5a,8,9a,10-hexahydro-4H-pyrano[3,2-g]pteridin-8-yl]methoxy}phosphinato)oxy]phosphinato}adenosine + H+ <=> Mo-molybdopterin + H2O + AMP in the cytosol. Adenylyl-Molybdopterin:Molybdate Molybdate Transferase (Amp-Forming) (EC 2.10.1.1), encoded by pdag:4362423_00706 or iva:Isova_2221 or mnr:ACZ75_25005 or aai:AARI_04680 or gho:AL542_04300.

Carbon fixation in photosynthetic organisms
- D-fructose-6-phosphate + Glyceraldehyde3-phosphate <=> D-Xylulose5-phosphate + D-Erythrose4-phosphate in the cytosol. Transketolase, Putative (EC 2.2.1.1), encoded by pdag:4362423_01639.
- D-Erythrose4-phosphate + Glycerone-phosphate <=> Sedoheptulose 1,7-bisphosphate in the cytosol. Sedoheptulose 1,7-Bisphosphate D-Glyceraldehyde-3-Phosphate-Lyase (EC 4.1.2.-, 4.1.2.13), encoded by pdag:4362423_01916 or pdag:4362423_02014.

superpathway of (Kdo)2-lipid A biosynthesis
- D-Ribulose5-phosphate <=> D-Arabinose5-phosphate in the cytosol. D-Arabinose-5-Phosphate Aldose-Ketose-Isomerase (EC 5.3.1.13), encoded by pdag:4362423_00847.

Butirosin and neomycin biosynthesis
- FMNH2 + NAD <=> NADH + FMN + H+ in the cytosol. FMNH2:NAD+ oxidoreductase (EC 1.5.1.-, 1.5.1.29, 1.5.1.39), encoded by lde:LDBND_1905 or pdag:4362423_01844.

cyanate degradation
- H+ + H2CO3 <=> H2O + CO2 in the cytosol. Carbonic acid hydro-lyase (EC 4.2.1.1), encoded by pdag:4362423_00812 or asip:AQUSIP_11000 or pdag:4362423_00063.

D-Alanine metabolism
- L-Alanine <=> D-Alanine in the cytosol. ALAR (EC 5.1.1.1), encoded by pdag:4362423_00880.
- ATP + 2 D-Alanine => ADP + Phosphate + H+ + Ala-Ala in the cytosol. ALAALAr (EC 6.3.2.4), encoded by mmn:midi_01206 or pdag:4362423_00244.

enterobacterial common antigen biosynthesis
- UDP-N-acetylglucosamine + Undecaprenylphosphate <=> Undecaprenyl diphospho N-acetyl-glucosamine + UMP in the cytosol. Udp-N-Acetyl-D-Glucosamine:Undecaprenyl-Phosphate N-Acetyl-D-Glucosamine Phosphotransferase (EC 2.7.8.33), encoded by gme:Gmet_2161 or pdag:4362423_00539 or gur:Gura_3046.

Butanoate metabolism
- Butanal + NAD + CoA <=> NADH + H+ + Butyryl-CoA in the cytosol. butanal dehydrogenase (EC 1.2.1.10, 1.2.1.57, 1.2.1.87), encoded by pdag:4362423_01775.
- Butyryl-CoA + Acetate <=> Butyrate + Acetyl-CoA in the cytosol. Butanoyl-CoA:acetate CoA-transferase (EC 2.8.3.8), encoded by pdag:4362423_01901 or pdag:4362423_01902.

beta-Alanine metabolism
- H+ + Malonyl-CoA => CO2 + Acetyl-CoA in the cytosol. Malonyl-CoA Decarboxylase (EC 4.1.1.9), encoded by sme:SMa0151.
- 3-Hydroxypropanoyl-CoA <=> Acrylyl-CoA + H2O in the cytosol. 3-Hydroxypropionyl-CoA hydro-lyase (EC 4.2.1.116, 4.2.1.17), encoded by dex:HWD60_13890.

Sphingolipid metabolism
- Sulfatide + H2O <=> Cerebroside + Sulfate + H+ in the cytosol. Sulfatide sulfohydrolase (EC 3.1.6.1, 3.1.6.8), encoded by vir:X953_15095 or ful:C4N20_10170 or hrr:HZS55_14625.

Steroid hormone biosynthesis
- Estrone 3-sulfate + H2O => Estrone + Sulfate + H+ in the cytosol. Estrone 3-sulfate sulfohydrolase (EC 3.1.6.1, 3.1.6.2), encoded by vir:X953_15095 or ful:C4N20_10170 or hrr:HZS55_14625.

superpathway of seleno-compound metabolism
- O-Acetyl-L-serine + Selenide <=> Acetate + Selenocysteine in the cytosol. O3-Acetyl-L-serine acetate-lyase (adding hydrogen sulfide) (EC 2.5.1.47), encoded by pfla:Pflav_073950 or pdag:4362423_02060.

Naphthalene degradation
- (2-Naphthyl)methanol + NAD <=> 2-Naphthaldehyde + NADH + H+ in the cytosol. Alcohol:Nad+ Oxidoreductase (EC 1.1.1.1), encoded by pdag:4362423_01775.
- 1-Naphthalenemethanol + NAD <=> 1-Naphthaldehyde + NADH + H+ in the cytosol. 1-Hydroxymethylnaphthalene:Nad+ Oxidoreductase (EC 1.1.1.1), encoded by pdag:4362423_01775.

unsaturated, even numbered fatty acid beta-oxidation
- 3-Hydroxybutanoyl-CoA <=> H2O + Crotonyl-CoA in the cytosol. Atech2 (EC 4.2.1.119, 4.2.1.17, 4.2.1.55), encoded by dex:HWD60_13890.

Carotenoid biosynthesis
- 4,4'-Diaponeurosporenic acid => Glycosyl-4,4'-diaponeurosporenoate in the cytosol. 4,4'-diaponeurosporenoate glucosyltransferase (EC 2.4.1.-), encoded by vhl:BME96_14525 or schr:DWB92_00425.

Kdo transfer to lipid IVA III (Chlamydia)
- CMP-KDO + kdo2-lipid iva <=> Kdo3-lipid IVA + CMP + H+ in the cytosol. Cmp-3-Deoxy-D-Manno-Oct-2-Ulosonate:(Kdo)2-Lipid Iva 3-Deoxy-D-Manno-Oct-2-Ulosonate Transferase [(2->8) Glycosidic Bond-Forming] (EC 2.4.99.14), encoded by hhl:Halha_2401 or pdag:4362423_01454 or hor:Hore_18890.

Biosynthesis of unsaturated fatty acids
- 3-Oxostearoyl-CoA + NADPH + H+ <=> 3-Hydroxystearoyl-CoA + NADP in the cytosol. rxn07573 (EC 1.1.1.-), encoded by pdag:4362423_01541 or pdag:4362423_00074.

Taurine and hypotaurine metabolism
- ATP + Acetate <=> ADP + Acetylphosphate in the cytosol. Acetate Kinase (Ec:2.7.2.1) (EC 2.7.2.15), encoded by pdag:4362423_00700.
- Phosphate + Acetyl-CoA <=> CoA + Acetylphosphate in the cytosol. Acetyl-Coa:Phosphate Acetyltransferase (EC 2.3.1.8), encoded by pdag:4362423_00699.

Biosynthesis of type II polyketide backbone
- 7,9,12-Octaketide intermediate 2 <=> 7,9,12-Octaketide intermediate 3 + 2 H2O in the cytosol. R09265 (EC 4.2.1.-), encoded by tfu:Tfu_1222.

Arachidonic acid metabolism
- Lecithin + H2O <=> Arachidonate + 2-Lysolecithin in the cytosol. Phosphatidylcholine 2-acylhydrolase (EC 3.1.1.4), encoded by pdag:4362423_01446.

Ether lipid metabolism
- 1-Radyl-2-acyl-sn-glycero-3-phosphocholine + H2O <=> 1-Alkyl-sn-glycero-3-phosphocholine + Carboxylic acid + H+ in the cytosol. Plasmanylcholine 2-acylhydrolase (EC 3.1.1.4), encoded by pdag:4362423_01446.
- Plasmenylethanolamine + H2O <=> 1-Alkenylglycerophosphoethanolamine + Carboxylic acid + H+ in the cytosol. Plasmenylethanolamine 2-acylhydrolase (EC 3.1.1.4), encoded by pdag:4362423_01446.

Linoleic acid metabolism
- H2O + Lecithin <=> Linoleate + 2-Lysolecithin in the cytosol. Phosphatidylcholine 2-acylhydrolase (EC 3.1.1.4), encoded by pdag:4362423_01446.

alpha-Linolenic acid metabolism
- H2O + Lecithin <=> Linolenate + 3-Lysolecithin in the cytosol. rxn07650 (EC 3.1.1.32), encoded by pdag:4362423_01446.
- H2O + Lecithin <=> Linolenate + 2-Lysolecithin in the cytosol. rxn07649 (EC 3.1.1.4), encoded by pdag:4362423_01446.

Zeatin biosynthesis
- tRNA + DMAPP <=> tRNA containing 6-isopentenyladenosine + PPi in the cytosol. delta2-isopentenyl-diphosphate:tRNA isopentenyltransferase (EC 2.5.1.75), encoded by pdag:4362423_00560.

Styrene degradation
- Acrylamide + H2O => Acrylate + NH3 in the cytosol. Acrylamidase (EC 3.5.1.4), encoded by lagg:B0E33_10030.

ribose phosphorylation
- Ribose <=> beta-D-Ribofuranose in the cytosol. D-Ribose Pyranase (EC 5.-.-.-, 5.4.99.-, 5.4.99.62), encoded by pdag:4362423_01198.

base-degraded thiamine salvage
- NH3 + Toxopyrimidine => (4-amino-2-methylpyrimidin-5-yl)methanaminium + H2O + H+ in the cytosol. 4-amino-5-aminomethyl-2-methylpyrimidine aminohydrolase (EC 3.5.99.2), encoded by pdag:4362423_01616.

superpathway of fatty acid biosynthesis II (plant)
- Palmitoyl-ACP + 2 H+ + Malonyl-CoA <=> CoA + CO2 + 3-Oxostearoyl-[acp] in the cytosol. 3-oxo-stearoyl-[acyl-carrier protein] synthase (EC 2.3.1.41), no gene assigned.

superpathway of fatty acid biosynthesis initiation (E. coli)
- Malonyl-CoA + ACP <=> CoA in the cytosol. rxn46596_c (EC 2.3.1.39), no gene assigned.

lovastatin biosynthesis
- 11 NADPH + S-Adenosyl-L-methionine + Acetyl-CoA + 18 H+ + 8 Malonyl-CoA => 6 H2O + 11 NADP + 9 CoA + 8 CO2 + S-Adenosyl-homocysteine + Dihydromonacolin L in the cytosol. Acyl-Coa:Malonyl-Coa C-Acyltransferase (Decarboxylating, Oxoacyl- And Enoyl-Reducing, Thioester-Hydrolysing) (EC 2.3.1.161), no gene assigned.

L-lysine biosynthesis I
- Pyruvate + L-Aspartate4-semialdehyde => 2 H2O + H+ + Dihydrodipicolinate in the cytosol. Dihydrodipicolinic Acid Synthase (EC 4.2.1.52), no gene assigned.

superpathway of coenzyme A biosynthesis III (mammals)
- ADP + H+ => ATP + PAN in the cytosol. type III pantothenate kinase (EC 2.7.1.33), no gene assigned.

iron reduction and absorption
- 2 Fe2+ [extracellular] <=> 2 Fe2+ [cytosol]. RXN-9458.ce, no gene assigned.